Organism: Lotus japonicus
Source: MapMan bin assignment (PLAZA 5.0)

Genes assigned to this bin (1):
- Lj3g0004511

MapMan bin: Vesicle trafficking > Golgi-ER retrograde trafficking > vesicle tethering > COG tethering complex > component COG7
Identifier: 22.2.3.1.7
Parent bin: Vesicle trafficking > Golgi-ER retrograde trafficking > vesicle tethering > COG tethering complex
